ATP-dependent chromatin remodeling - Cinclus cinclus (white-throated dipper)
KEGG pathway ccic03082
Organism: Cinclus cinclus (white-throated dipper) (Eukaryotes > Animals > Birds > Passeriformes)
The steps and any description are KEGG's general ones. This genome's genes are matched to them by orthology.
Only part of this genome's gene assignments is listed here.
Class: Genetic Information Processing > Chromosome

## Genes
* RUVBL1 (134048683): (RefSeq) ruvB-like 1 [K04499; EC 5.6.2.4]
* UCHL5 (134046518): (RefSeq) ubiquitin carboxyl-terminal hydrolase isozyme L5 isoform X1 [K05610; EC 3.4.19.12]
* 134049229: actin beta/gamma 1 [K05692]
* ACTB (134050728): actin beta/gamma 1 [K05692]
* ACTG1 (134051894): actin beta/gamma 1 [K05692]
* HDAC2 (134042499): (RefSeq) histone deacetylase 2 [K06067; EC 3.5.1.98]
* HDAC1 (134053814): (RefSeq) histone deacetylase 1 [K06067; EC 3.5.1.98]
* TRRAP (134050280): transformation/transcription domain-associated protein [K08874]
* YY1 (134045687): transcription factor YY [K09201]
* RBBP4 (134053714): histone-binding protein RBBP4 [K10752]
* KAT5 (134055643): (RefSeq) histone acetyltransferase KAT5 isoform X1 [K11304; EC 2.3.1.48]
* EP400 (134050751): E1A-binding protein p400 [K11320; EC 5.6.2.-]
* BRD8 (134049650): bromodomain-containing protein 8 [K11321]
* EPC2 (134047295): enhancer of polycomb-like protein [K11322]
* EPC1 (134052416): enhancer of polycomb-like protein [K11322]
* DMAP1 (134046537): DNA methyltransferase 1-associated protein 1 [K11324]
* RUVBL2 (134056074): (RefSeq) ruvB-like 2 isoform X1 [K11338; EC 5.6.2.3]
* MORF4L1 (134049066): mortality factor 4-like protein 1 [K11339]
* ACTL6A (134047693): actin-like protein 6A [K11340]
* YEATS4 (134043103): YEATS domain-containing protein 4 [K11341]
* MRGBP (134051384): MRG-binding protein [K11343]
* MEAF6 (134053908): chromatin modification-related protein EAF6 [K11344]
* SMARCA4 (134055520): SWI/SNF-related matrix-associated actin-dependent regulator of chromatin subfamily A member 2/4 [K11647; EC 5.6.2.-]
* SMARCA2 (134057065): SWI/SNF-related matrix-associated actin-dependent regulator of chromatin subfamily A member 2/4 [K11647; EC 5.6.2.-]
* SMARCB1 (134051047): SWI/SNF-related matrix-associated actin-dependent regulator of chromatin subfamily B member 1 [K11648]
* SMARCC1 (134051625): SWI/SNF-related matrix-associated actin-dependent regulator of chromatin subfamily C [K11649]
* SMARCC2 (134054870): SWI/SNF-related matrix-associated actin-dependent regulator of chromatin subfamily C [K11649]
* SMARCD3 (134043974): SWI/SNF-related matrix-associated actin-dependent regulator of chromatin subfamily D [K11650]
* SMARCD2 (134053276): SWI/SNF-related matrix-associated actin-dependent regulator of chromatin subfamily D [K11650]
* SMARCD1 (134055038): SWI/SNF-related matrix-associated actin-dependent regulator of chromatin subfamily D [K11650]
* SMARCE1 (134053096): SWI/SNF-related matrix-associated actin-dependent regulator of chromatin subfamily E member 1 [K11651]
* ACTL6B (134055756): actin-like protein 6B [K11652]
* ARID1B (134042546): AT-rich interactive domain-containing protein 1 [K11653]
* ARID1A (134053773): AT-rich interactive domain-containing protein 1 [K11653]
* SMARCA5 (134044079): SWI/SNF-related matrix-associated actin-dependent regulator of chromatin subfamily A member 5 [K11654; EC 5.6.2.-]
* BAZ1A (134045182): bromodomain adjacent to zinc finger domain protein 1A [K11655]
* CHRAC1 (134050810): chromatin accessibility complex protein 1 [K11656]
* RSF1 (134041152): remodeling and spacing factor 1 [K11657]
* BAZ1B (134052674): bromodomain adjacent to zinc finger domain protein 1B [K11658]
* RBBP7 (134041368): histone-binding protein RBBP7 [K11659]
* MTA3 (134042146): metastasis-associated protein MTA [K11660]
* MTA1 (134046879): metastasis-associated protein MTA [K11660]
* ACTR6 (134043269): actin-related protein 6 [K11662]
* ZNHIT1 (134055762): zinc finger HIT domain-containing protein 1 [K11663]
* INO80 (134045826): chromatin-remodeling ATPase INO80 [K11665; EC 5.6.2.-]
* INO80C (134048355): INO80 complex subunit C [K11667]
* INO80D (134047428): INO80 complex subunit D [K11668]
* NFRKB (134053680): nuclear factor related to kappa-B-binding protein [K11671]
* ACTR5 (134051344): actin-related protein 5 [K11672]
* ACTR8 (134048820): actin-related protein 8 [K11673]
* MCRS1 (134054917): microspherule protein 1 [K11674]
* SMARCA1 (134049905): SWI/SNF-related matrix-associated actin-dependent regulator of chromatin subfamily A member 1 [K11727; EC 5.6.2.-]
* PBRM1 (134048813): protein polybromo-1 [K11757]
* ARID2 (134043530): AT-rich interactive domain-containing protein 2 [K11765]
* DPF2 (134055684): zinc finger protein ubi-d4 [K13196]
* BAZ2A (134054869): bromodomain adjacent to zinc finger domain protein 2A [K15224]
* SS18 (134049072): protein SSXT [K15623]
* SS18L1 (134051303): protein SSXT [K15623]
* BRD9 (134046532): bromodomain-containing protein 9 [K22184]
* PHF10 (134042600): BRG1-associated factor 45A [K22197]
* DPF3 (134044772): zinc finger protein neuro-d4/cer-d4 [K22198]
* GATAD2A (134054569): transcriptional repressor p66 [K23194]
* GATAD2B (134055361): transcriptional repressor p66 [K23194]
* PHF6 (134050077): PHD finger protein 6 [K23310]
* BCL7A (134050850): B-cell CLL/lymphoma 7 protein [K25605]
* BCL7B (134052467): B-cell CLL/lymphoma 7 protein [K25605]
* BICRA (134055982): BRD4-interacting chromatin-remodeling complex-associated protein [K25612]
* 134043508: cat eye syndrome critical region protein 2 [K25830]
* CDK2AP1 (134051038): cyclin-dependent kinase 2-associated protein 1 [K26454]
